A KEGG organism pathway
Organism: Arcticibacterium luteifluviistationis (Prokaryotes > Bacteria > Bacteroidota > Arcticibacterium)
Projected from a reference pathway through KEGG orthologs, so not all of it need apply to this organism.

## Genes
* pfkA (DJ013_06905): 6-phosphofructokinase [K00850; EC 2.7.1.11]
* ppk1 (DJ013_06260): polyphosphate kinase 1 [K00937; EC 2.7.4.1]
* pnp (DJ013_01245): polyribonucleotide nucleotidyltransferase [K00962; EC 2.7.7.8]
* DJ013_21230: tRNA nucleotidyltransferase [K00970; EC 2.7.7.19]
* DJ013_11015: phosphopyruvate hydratase [K01689; EC 4.2.1.11]
* recQ (DJ013_06220): DNA helicase RecQ [K03654; EC 5.6.2.4]
* DJ013_07180: ATP-dependent DNA helicase RecQ [K03654; EC 5.6.2.4]
* DJ013_10900: RecQ family ATP-dependent DNA helicase [K03654; EC 5.6.2.4]
* groL (DJ013_11145): chaperonin GroEL [K04077; EC 5.6.1.7]
* DJ013_04425: DEAD/DEAH box helicase [K05592; EC 5.6.2.7]
* DJ013_12730: ATP-dependent RNA helicase [K05592; EC 5.6.2.7]
* DJ013_02470: DEAD/DEAH box helicase [K11927; EC 5.6.2.7]
* DJ013_12160: ATP-dependent RNA helicase RhlE [K11927; EC 5.6.2.7]
* DJ013_16540: DEAD/DEAH box helicase [K11927; EC 5.6.2.7]
* DJ013_17765: ATP-dependent RNA helicase [K11927; EC 5.6.2.7]
* DJ013_19810: RNA helicase [K11927; EC 5.6.2.7]
* DJ013_19915: ATP-dependent helicase [K11927; EC 5.6.2.7]
* rnr (DJ013_16985): ribonuclease R [K12573; EC 3.1.13.1]
* rny (DJ013_05075): ribonucrease Y [K18682; EC 3.1.-.-]
* ppk2 (DJ013_02340): polyphosphate kinase 2 [K22468; EC 2.7.4.34]
* ppk2 (DJ013_02345): polyphosphate kinase 2 [K22468; EC 2.7.4.34]

The pathway described above: RNA degradation - Arcticibacterium luteifluviistationis
KEGG pathway als03018
Class: Genetic Information Processing > Folding, sorting and degradation
